Vegetative structure development

Organism: Phoenix dactylifera
Source: Plant Reactome R-PDA-9031670; GO: developmental vegetative growth (GO:0080186)

Inferred computationally, by protein orthology, from the curated rice pathway; names of forms and residue numbers follow that pathway's proteins.

Parent pathway: Growth and developmental processes
Contains the pathways:
- Regulation of leaf development
- Root structure development

Participating genes (sub-pathways included) (62): PDK_30s1009171g003, PDK_30s1013941g001, PDK_30s1048131g002, PDK_30s1053181g001, PDK_30s1069501g007, PDK_30s1070441g009, PDK_30s1092821g001, PDK_30s1105451g001, PDK_30s1117761g001, PDK_30s1146311g006, PDK_30s1148591g001, PDK_30s1150791g009, PDK_30s1160841g001, PDK_30s1179991g003, PDK_30s1185041g003, PDK_30s1190961g001, PDK_30s1195831g003, PDK_30s1206271g001, PDK_30s65509650g011, PDK_30s65509691g003, PDK_30s665862g001, PDK_30s668531g001, PDK_30s669671g003, PDK_30s671251g016, PDK_30s671321g002, PDK_30s672151g005, PDK_30s676701g007, PDK_30s677021g002, PDK_30s690711g001, PDK_30s695731g001, PDK_30s699591g001, PDK_30s700121g002, PDK_30s705791g008, PDK_30s719981g001, PDK_30s723411g001, PDK_30s750961g001, PDK_30s757841g005, PDK_30s765911g009, PDK_30s766981g001, PDK_30s771891g001, PDK_30s774701g001, PDK_30s787781g003, PDK_30s799101g001, PDK_30s803071g001, PDK_30s805851g002, PDK_30s821841g003, PDK_30s821841g004, PDK_30s833341g005, PDK_30s841991g001, PDK_30s851611g003, PDK_30s858871g002, PDK_30s861931g001, PDK_30s863331g003, PDK_30s866101g005, PDK_30s868201g004, PDK_30s889331g003, PDK_30s901491g002, PDK_30s912181g003, PDK_30s945081g004, PDK_30s960401g001, PDK_30s989601g005, PDK_30s999681g004